Pathway: Nucleotide excision repair - Perca flavescens (yellow perch)
KEGG pathway pflv03420
Organism: Perca flavescens (yellow perch) (Eukaryotes > Animals > Fishes > other Teleostei)
Derived from the reference map by orthology, which does not show that the pathway is active here.
Class: Genetic Information Processing > Replication and repair

Nucleotide excision repair (NER) is a mechanism to recognize and repair bulky DNA damage caused by compounds, environmental carcinogens, and exposure to UV-light. In humans hereditary defects in the NER pathway are linked to at least three diseases: xeroderma pigmentosum (XP), Cockayne syndrome (CS), and trichothiodystrophy (TTD). The repair of damaged DNA involves at least 30 polypeptides within two different sub-pathways of NER known as transcription-coupled repair (TCR-NER) and global genome repair (GGR-NER). TCR refers to the expedited repair of lesions located in the actively transcribed strand of genes by RNA polymerase II (RNAP II). In GGR-NER the first step of damage recognition involves XPC-hHR23B complex together with XPE complex (in prokaryotes, uvrAB complex). The following steps of GGR-NER and TCR-NER are similar.

Genes
  cdk7 (114555637): cyclin-dependent kinase 7 [K02202; EC 2.7.11.22, 2.7.11.23]
  pole (114556106): DNA polymerase epsilon catalytic subunit A [K02324; EC 2.7.7.7]
  pole2 (114546939): DNA polymerase epsilon subunit 2 [K02325; EC 2.7.7.7]
  pole3 (114558643): DNA polymerase epsilon subunit 3 [K02326; EC 2.7.7.7]
  pold1 (114569499): DNA polymerase delta catalytic subunit [K02327; EC 2.7.7.7]
  pold2 (114556074): LOW QUALITY PROTEIN: DNA polymerase delta subunit 2 [K02328]
  polr2a (114545495): DNA-directed RNA polymerase II subunit RPB1 [K03006; EC 2.7.7.6]
  polr2l (114555117): DNA-directed RNA polymerases I, II, and III subunit RPABC5 [K03007]
  polr2j (114554860): DNA-directed RNA polymerase II subunit RPB11-a [K03008]
  polr2k (114567695): DNA-directed RNA polymerases I, II, and III subunit RPABC4 [K03009]
  polr2b (114551610): DNA-directed RNA polymerase II subunit RPB2 isoform X1 [K03010; EC 2.7.7.6]
  polr2c (114560356): DNA-directed RNA polymerase II subunit RPB3 [K03011]
  polr2d (114553192): DNA-directed RNA polymerase II subunit RPB4 [K03012]
  polr2eb (114561983): DNA-directed RNA polymerases I, II, and III subunit RPABC1 [K03013]
  polr2f (114569662): DNA-directed RNA polymerases I, II, and III subunit RPABC2 [K03014]
  polr2g (114562380): DNA-directed RNA polymerase II subunit RPB7 [K03015]
  polr2h (114561658): DNA-directed RNA polymerases I, II, and III subunit RPABC3 [K03016]
  polr2i (114552788): DNA-directed RNA polymerase II subunit RPB9 [K03017]
  gtf2h1 (114560326): general transcription factor IIH subunit 1 [K03141]
  gtf2h2 (114555203): general transcription factor IIH subunit 2-like [K03142]
  gtf2h3 (114555983): general transcription factor IIH subunit 3 [K03143]
  gtf2h4 (114568635): general transcription factor IIH subunit 4 isoform X1 [K03144]
  pold3 (114565204): DNA polymerase delta subunit 3 isoform X1 [K03504]
  pold4 (114547883): DNA polymerase delta subunit 4 [K03505]
  pole4 (114561564): DNA polymerase epsilon subunit 4 [K03506; EC 2.7.7.7]
  rbx1 (114569772): E3 ubiquitin-protein ligase RBX1 [K03868; EC 2.3.2.32]
  pcna (114556028): proliferating cell nuclear antigen [K04802]
  ccnh (114555175): cyclin-H [K06634]
  rpa1 (114553177): replication protein A 70 kDa DNA-binding subunit [K07466]
  114566725: replication protein A 70 kDa DNA-binding subunit-like isoform X1 [K07466]
  ddb2 (114560042): DNA damage-binding protein 2 isoform X1 [K10140]
  ercc8 (114555956): DNA excision repair protein ERCC-8 isoform X1 [K10570]
  cul4a (114554153): cullin-4A [K10609]
  cul4b (114563043): cullin-4B [K10609]
  ddb1 (114553273): DNA damage-binding protein 1 [K10610]
  rpa2 (114556880): replication protein A 32 kDa subunit isoform X1 [K10739]
  114568226: replication protein A 32 kDa subunit-like isoform X1 [K10739]
  rpa3 (114567557): replication protein A 14 kDa subunit [K10740]
  lig1 (114565500): DNA ligase 1 [K10747; EC 6.5.1.1, 6.5.1.6, 6.5.1.7]
  rfc1 (114545831): replication factor C subunit 1 [K10754]
  rfc2 (114558618): replication factor C subunit 2 [K10755]
  rfc4 (114561713): replication factor C subunit 4 isoform X1 [K10755]
  114561955: replication factor C subunit 2-like [K10755]
  rfc5 (114555664): replication factor C subunit 5 [K10756]
  rfc3 (114567125): replication factor C subunit 3 isoform X1 [K10756]
  xpc (114559367): DNA repair protein complementing XP-C cells [K10838]
  rad23ab (114561599): UV excision repair protein RAD23 homolog B-like isoform X1 [K10839]
  rad23aa (114569769): UV excision repair protein RAD23 homolog A [K10839]
  rad23b (114571399): UV excision repair protein RAD23 homolog B [K10839]
  cetn4 (114562628): caltractin [K10840]
  cetn2 (114562748): caltractin-like [K10840]
  ercc6 (114572267): DNA excision repair protein ERCC-6 isoform X1 [K10841]
  mnat1 (114546990): CDK-activating kinase assembly factor MAT1 [K10842]
  ercc3 (114556798): general transcription and DNA repair factor IIH helicase subunit XPB [K10843; EC 5.6.2.4]
  ercc2 (114552760): LOW QUALITY PROTEIN: general transcription and DNA repair factor IIH helicase subunit XPD [K10844; EC 5.6.2.3]
  gtf2h5 (114573472): general transcription factor IIH subunit 5 [K10845]
  ercc5 (114554534): DNA repair protein complementing XP-G cells [K10846]
  xpa (114573747): DNA repair protein complementing XP-A cells [K10847]
  ercc4 (114548123): DNA repair endonuclease XPF [K10848; EC 3.1.-.-]
  ercc1 (114564378): DNA excision repair protein ERCC-1 [K10849]
  uvssa (114562744): UV-stimulated scaffold protein A [K23720]
